UMP biosynthesis via de novo pathway in Pyrolobus fumarii 1A

Class: Pyrimidine metabolism. Proteins placed by automatic annotation (unreviewed entries).

Sub-pathway: (S)-dihydroorotate from bicarbonate
Step 1 of 3: carbamoyl-phosphate synthase (glutamine-hydrolyzing) (EC 6.3.5.5); glutaminase (EC 3.5.1.2). Genes: carA (Pyrfu_0754, G0EDD8)
  hydrogencarbonate + L-glutamine + 2 ATP + H2O = carbamoyl phosphate + L-glutamate + 2 ADP + phosphate + 2 H(+) [RHEA:18633]
  L-glutamine + H2O = L-glutamate + NH4(+) [RHEA:15889]
Step 1 of 3: carbamoyl-phosphate synthase (glutamine-hydrolyzing) (EC 6.3.5.5); carbamoyl-phosphate synthase (ammonia) (EC 6.3.4.16). Genes: carB (Pyrfu_0755, G0EDD9)
  hydrogencarbonate + L-glutamine + 2 ATP + H2O = carbamoyl phosphate + L-glutamate + 2 ADP + phosphate + 2 H(+) [RHEA:18633]
  hydrogencarbonate + NH4(+) + 2 ATP = carbamoyl phosphate + 2 ADP + phosphate + 2 H(+) [RHEA:18029]
Step 2 of 3: aspartate carbamoyltransferase (EC 2.1.3.2). Genes: pyrB (Pyrfu_1518, G0EHM2)
  carbamoyl phosphate + L-aspartate = N-carbamoyl-L-aspartate + phosphate + H(+) [RHEA:20013]
Step 3 of 3: dihydroorotase (EC 3.5.2.3). Genes: pyrC (Pyrfu_1515, G0EHL9)
  (S)-dihydroorotate + H2O = N-carbamoyl-L-aspartate + H(+) [RHEA:24296]

Sub-pathway: UMP from orotate
Step 1 of 2: orotate phosphoribosyltransferase (EC 2.4.2.10). Genes: pyrE (Pyrfu_0235, G0EEZ3)
  orotidine 5'-phosphate + diphosphate = orotate + 5-phospho-alpha-D-ribose 1-diphosphate [RHEA:10380]

Not placed at a step:
Member. Genes: pyrD (Pyrfu_1514, G0EHL8)
  (S)-dihydroorotate + A = orotate + AH2 [RHEA:18073]
Other members. Genes: Pyrfu_1519 (G0EHM3)
